A KEGG organism pathway
Organism: Candidatus Blochmannia ocreatus (nom. nud.) (Prokaryotes > Bacteria > Enterobacteria > Blochmanniella)
Genes are placed on KEGG's reference pathway by orthology. The organism may not use every step.

Genes:
polA (M9405_03050): DNA polymerase I [K02335; EC 2.7.7.7]
ligA (M9405_02470): NAD-dependent DNA ligase LigA [K01972; EC 6.5.1.2]

This pathway is Nucleotide excision repair - Candidatus Blochmannia ocreatus (nom. nud.).
KEGG pathway bocr03420
Class: Genetic Information Processing > Replication and repair
